A KEGG organism pathway
Organism: Azorhizobium caulinodans (Prokaryotes > Bacteria > Alphaproteobacteria > Azorhizobium)
Projected from a reference pathway through KEGG orthologs, so not all of it need apply to this organism.

Reactions
2-Bromomaleylacetate => 2-Maleylacetate. 2-Bromomaleylacetate + NADH + H+ <=> 2-Maleylacetate + NAD+ + Bromide (R07781, EC 1.3.1.32). Catalysed by maleylacetate reductase: AZC_1411.
Bromoxynil => 3,5-Dibromo-4-hydroxybenzamide. Bromoxynil + H2O <=> 3,5-Dibromo-4-hydroxybenzamide (R07780, EC 4.2.1.84). Catalysed by nitrile hydratase subunit alpha: AZC_3797; nitrile hydratase subunit beta: AZC_3798.
5-Fluoromuconolactone => 2-Maleylacetate. 5-Fluoromuconolactone + H2O <=> 2-Maleylacetate + Hydrofluoric acid (R08120, EC 3.1.1.45). Catalysed by carboxymethylenebutenolidase: AZC_3434, AZC_0916.
3-Fluoro-cis,cis-muconate <=> 4-Fluoromuconolactone (R08116, EC 5.5.1.1). Catalysed by muconate cycloisomerase: AZC_0819.
4-Fluoromuconolactone => 2-Maleylacetate. 4-Fluoromuconolactone + H2O <=> 2-Maleylacetate + Hydrofluoric acid (R08121, EC 3.1.1.45). Catalysed by carboxymethylenebutenolidase: AZC_3434, AZC_0916.

The pathway described above: Fluorobenzoate degradation - Azorhizobium caulinodans
KEGG pathway azc00364
Class: Metabolism > Xenobiotics biodegradation and metabolism
